TGM5: predicted functional interactions
Reactome functional interaction network. Organism: Homo sapiens.

TGM5 has a predicted functional interaction (classifier score) with SPRR1B (0.89).